A KEGG organism pathway
Organism: Agrobacterium sp. 33MFTa1.1 (Prokaryotes > Bacteria > Alphaproteobacteria > Agrobacterium)
The steps and any description are KEGG's general ones. This genome's genes are matched to them by orthology.

## Interactions and regulation (reference wiring, genes placed by orthology)
* Key: -> activation, -| inhibition, => induced expression, =| repressed expression, --- binding, -+- dissociation, ..> indirect effect, -/- lost interaction, ... state change.
* EYD00_10845 [acrA]/EYD00_14680 [acrA] --- EYD00_10850 [acrB]/EYD00_14675 [acrB]
* lpxA -> KDO2-lipid A

## Genes
* EYD00_19390: phosphoethanolamine transferase [K03760; EC 2.7.8.43]
* EYD00_04940: N-acetylmuramoyl-L-alanine amidase [K01448; EC 3.5.1.28]
* EYD00_08365: Do family serine endopeptidase [K04771; EC 3.4.21.107]
* EYD00_03205: Do family serine endopeptidase [K04771; EC 3.4.21.107]
* EYD00_10845: efflux RND transporter periplasmic adaptor subunit [K03585]
* EYD00_14680: efflux RND transporter periplasmic adaptor subunit [K03585]
* EYD00_10850: multidrug efflux RND transporter permease subunit [K18138]
* EYD00_14675: multidrug efflux RND transporter permease subunit [K18138]
* lpxA (EYD00_05160): acyl-ACP--UDP-N-acetylglucosamine O-acyltransferase [K00677; EC 2.3.1.129]
* mprF (EYD00_10660): bifunctional lysylphosphatidylglycerol flippase/synthetase MprF [K14205; EC 2.3.2.3]

The pathway described above: Cationic antimicrobial peptide (CAMP) resistance - Agrobacterium sp. 33MFTa1.1
KEGG pathway agt01503
Class: Human Diseases > Drug resistance: antimicrobial
